Pathway: Fructose and mannose metabolism - Fodinisporobacter ferrooxydans
KEGG pathway ffe00051
Organism: Fodinisporobacter ferrooxydans (Prokaryotes > Bacteria > Bacilli > Fodinisporobacter)
The steps and any description are KEGG's general ones. This genome's genes are matched to them by orthology.
Only part of this genome's gene assignments is listed here.
Class: Metabolism > Carbohydrate metabolism

GDP-D-Rha biosynthesis, GDP-Man => GDP-D-Rha (module M01018, complete in this genome)
Step 1: GDP-mannose => GDP-4-dehydro-6-deoxy-D-mannose. GDP-mannose <=> GDP-4-dehydro-6-deoxy-D-mannose + H2O (R00888, EC 4.2.1.47). Catalysed by GDPmannose 4,6-dehydratase: gmd (LSG31_04335).
Step 2: GDP-4-dehydro-6-deoxy-D-mannose <=> GDP-6-deoxy-D-mannose. GDP-6-deoxy-D-mannose + NAD+ <=> GDP-4-dehydro-6-deoxy-D-mannose + NADH + H+ (R03397, EC 1.1.1.281). Catalysed by GDP-4-dehydro-6-deoxy-D-mannose reductase: LSG31_20470. Alternatively: GDP-6-deoxy-D-mannose + NADP+ <=> GDP-4-dehydro-6-deoxy-D-mannose + NADPH + H+ (R03399, EC 1.1.1.281). Catalysed by GDP-4-dehydro-6-deoxy-D-mannose reductase: LSG31_20470.

Further reactions
  D-Fructose => D-Fructose 6-phosphate. ATP + D-Fructose <=> ADP + D-Fructose 6-phosphate (R00760, EC 2.7.1.4). Catalysed by fructokinase: LSG31_19665.
  D-Fructose 6-phosphate => D-Fructose 1,6-bisphosphate. ATP + D-Fructose 6-phosphate <=> ADP + D-Fructose 1,6-bisphosphate (R00756, EC 2.7.1.11). Catalysed by 6-phosphofructokinase 1: pfkA (LSG31_11135); ATP-dependent phosphofructokinase / diphosphate-dependent phosphofructokinase: LSG31_14275.
  D-Fructose 1,6-bisphosphate => D-Fructose 6-phosphate. D-Fructose 1,6-bisphosphate + H2O <=> D-Fructose 6-phosphate + Orthophosphate (R00762, EC 3.1.3.11). Catalysed by fructose-1,6-bisphosphatase II: glpX (LSG31_04980).
  D-Fructose 6-phosphate <=> D-Fructose 1,6-bisphosphate. Diphosphate + D-Fructose 6-phosphate <=> Orthophosphate + D-Fructose 1,6-bisphosphate (R00764, EC 2.7.1.90). Catalysed by ATP-dependent phosphofructokinase / diphosphate-dependent phosphofructokinase: LSG31_14275.
  D-Fructose 1,6-bisphosphate <=> D-Glyceraldehyde 3-phosphate. D-Fructose 1,6-bisphosphate <=> Glycerone phosphate + D-Glyceraldehyde 3-phosphate (R01068, EC 4.1.2.13). Catalysed by fructose-bisphosphate aldolase, class II: fba (LSG31_05040).
  D-Glyceraldehyde 3-phosphate <=> Glycerone phosphate (R01015, EC 5.3.1.1). Catalysed by triosephosphate isomerase (TIM): tpiA (LSG31_03060).
  D-Fructose 1-phosphate <=> Glycerone phosphate + D-Glyceraldehyde (R02568, EC 4.1.2.13). Catalysed by fructose-bisphosphate aldolase, class II: fba.
  D-Fructose 1-phosphate => D-Fructose 1,6-bisphosphate. ATP + D-Fructose 1-phosphate <=> ADP + D-Fructose 1,6-bisphosphate (R13203, EC 2.7.1.56). Catalysed by 1-phosphofructokinase: pfkB (LSG31_10850).
  L-Rhamnose <=> L-Rhamnulose (R02437, EC 5.3.1.14). Catalysed by L-rhamnose isomerase / sugar isomerase: rhaI (LSG31_18505).
  L-Rhamnulose => L-Rhamnulose 1-phosphate. ATP + L-Rhamnulose <=> ADP + L-Rhamnulose 1-phosphate (R03014, EC 2.7.1.5). Catalysed by rhamnulokinase: LSG31_21530.
  alpha-D-Glucose <=> D-Fructose (R00878, EC 5.3.1.5). Catalysed by xylose isomerase: xylA (LSG31_12190).
  L-Fuculose 1-phosphate => (S)-Lactaldehyde + Glycerone phosphate. L-Fuculose 1-phosphate <=> Glycerone phosphate + (S)-Lactaldehyde (R02262, EC 4.1.2.17). Catalysed by L-fuculose-phosphate aldolase: LSG31_21545.
  D-Allose 6-phosphate <=> D-Allulose 6-phosphate (R09030, EC 5.3.1.6). Catalysed by ribose 5-phosphate isomerase B: rpiB (LSG31_04925), rpiB (LSG31_21570).
  L-Fucono-1,5-lactone => L-Fuconate. L-Fucono-1,5-lactone + H2O <=> L-Fuconate (R10689, EC 3.1.1.120). Catalysed by L-fucono-1,5-lactonase: LSG31_10590.
  alpha-L-Fucopyranose <=> beta-L-Fucopyranose (R10764, EC 5.1.3.29). Catalysed by L-fucose mutarotase: fucU (LSG31_10585).
  Mannitol => D-Mannitol 1-phosphate. Protein N(pi)-phospho-L-histidine + Mannitol <=> Protein histidine + D-Mannitol 1-phosphate (R02704, EC 2.7.1.197). Catalysed by mannitol PTS system EIICBA or EIICB component: LSG31_02160, LSG31_18385.

Modules complete in this genome
  GDP-D-Rha biosynthesis, GDP-Man => GDP-D-Rha (M01018)
